Organism: Durio zibethinus
Source: MapMan bin assignment (PLAZA 5.0)

Genes assigned to this bin (2):
- Duzib177G0253
- Duzib268G1605

MapMan bin: Amino acid metabolism > degradation > arginine > arginase
Identifier: 4.2.1.1
Parent bin: Amino acid metabolism > degradation > arginine
